A KEGG organism pathway
Organism: Anopheles coluzzii (Eukaryotes > Animals > Insects > Diptera)
Derived from the reference map by orthology, which does not show that the pathway is active here.

Reactions
  Lactosylceramide => Globotriaosylceramide. UDP-D-galactose + Lactosylceramide <=> UDP + Globotriaosylceramide (R05960, EC 2.4.1.228). Catalysed by lactosylceramide 4-alpha-galactosyltransferase: 120955836, 120955837.
  Globoside => Globotriaosylceramide. H2O + Globoside <=> N-Acetyl-D-galactosamine + Globotriaosylceramide (R05963, EC 3.2.1.52). Catalysed by hexosaminidase: Hexo1 (120948676), 120948884, 120957380.
  Forssman antigen => Globoside. H2O + Forssman antigen <=> N-Acetyl-D-galactosamine + Globoside (R05966, EC 3.2.1.49). Catalysed by alpha-N-acetylgalactosaminidase: 120960109.
  Globoside => IV4-alpha-Gal-Gb4Cer. UDP-D-galactose + Globoside <=> UDP + IV4-alpha-Gal-Gb4Cer (R11376, EC 2.4.1.228). Catalysed by lactosylceramide 4-alpha-galactosyltransferase: 120955836, 120955837.
  NORint => NOR2 antigen. UDP-D-galactose + NORint <=> UDP + NOR2 antigen (R11377, EC 2.4.1.228). Catalysed by lactosylceramide 4-alpha-galactosyltransferase: 120955836, 120955837.

Compounds on the reference map, across all species
Lactosylceramide; Globotriaosylceramide; Globoside; Forssman antigen; IV3GalNAcb-Gb4Cer; Galactosylgloboside; Monosialylgalactosylgloboside; Globo-H; V3(NeuAc)2-Gb5Cer; (Gal)3 (GalNAc)1 (Glc)1 (Neu5Ac)2 (Cer)1; (Gal)3 (GalNAc)1 (Glc)1 (GlcNAc)1 (Cer)1; (Gal)4 (GalNAc)1 (Glc)1 (GlcNAc)1 (Cer)1; (Gal)4 (GalNAc)1 (Glc)1 (GlcNAc)1 (LFuc)1 (Cer)1; GalGb3Cer; (Gal)4 (Glc)1 (Cer)1; (Gal)5 (Glc)1 (Cer)1; Disialosylglobopentaosylceramide; iGb4-Cer; iGb3-Cer; Globo-A; (Gal)2 (GalNAc)2 (Glc)1 (Cer)1; IV4-alpha-Gal-Gb4Cer; NORint; NOR2 antigen; Globo-B

This pathway is Glycosphingolipid biosynthesis - globo and isoglobo series - Anopheles coluzzii.
KEGG pathway acoz00603
Class: Metabolism > Glycan biosynthesis and metabolism

Related pathways
  Sphingolipid metabolism
